Nutrient uptake > phosphorus assimilation > phosphate uptake > phosphate transporter trafficking factor (PHF1)
Physcomitrium patens, MapMan bin assignment (MapMan store resource 542)

Identifier: 25.3.2.3
Parent bin: Nutrient uptake > phosphorus assimilation > phosphate uptake

Genes assigned to this bin (4):
pp3c13_12620v3.1, pp3c22_1410v3.1, pp3c21_8000v3.1, pp3c3_15480v3.1
